MapMan bin: External stimuli response > pathogen > effector-triggered immunity (ETI) network > EDS1-PAD4/SAG101 signalling heterodimers > component PAD4
Species: Solanum lycopersicum
Database: MapMan bin assignment (PLAZA 5.0)
Identifier: 26.9.2.4.2
Parent bin: External stimuli response > pathogen > effector-triggered immunity (ETI) network > EDS1-PAD4/SAG101 signalling heterodimers

Genes assigned to this bin (1):
- LOC101257028 (lipase-like PAD4)
